DNA strand elongation

Organism: Drosophila melanogaster
Source: Reactome R-DME-69190; GO: DNA strand elongation involved in DNA replication (GO:0006271)

Inferred computationally, by protein orthology, from the curated human pathway; names of forms and residue numbers follow that pathway's proteins.

PMID: 8594377, 1536007, 7623835, 1976634, 9081985

Part of: Synthesis of DNA
Child pathways:
- Unwinding of DNA (followed by: Leading Strand Synthesis; Lagging Strand Synthesis)
- Lagging Strand Synthesis
- Leading Strand Synthesis

Genes (sub-pathways included) (21): CG8142, DNAlig1, Dna2, Fen1, Gnf1, PCNA, PolA1, PolA2, PolD1, PolD2, Prim1, Prim2, Psf1, Psf2, Psf3, RPA2, RPA3, RfC3, RfC38, RfC4, Sld5